Organism: Spirodela polyrhiza
Source: MapMan bin assignment (MapMan store resource 545)

Genes assigned to this bin (1):
- spipo5g0007500

MapMan bin: External stimuli response > pathogen > defense mechanisms > systemic acquired resistance (SAR) > regulatory protein (NPR1)
Identifier: 26.9.3.1.1
Parent bin: External stimuli response > pathogen > defense mechanisms > systemic acquired resistance (SAR)
